Glycerophospholipid metabolism in Periweissella cryptocerci

Class: Membrane lipid metabolism. Proteins placed by automatic annotation (unreviewed entries).

Member: glycerol-3-phosphate dehydrogenase [NAD(P)(+)] (EC 1.1.1.94); glycerol-3-phosphate dehydrogenase (NAD(+)) (EC 1.1.1.8). Genes: gpsA (EQG49_05175, A0A4P6YT82)
  sn-glycerol 3-phosphate + NAD(+) = dihydroxyacetone phosphate + NADH + H(+) [RHEA:11092]
  sn-glycerol 3-phosphate + NADP(+) = dihydroxyacetone phosphate + NADPH + H(+) [RHEA:11096]
